Pathway: Retinol metabolism - Melitaea cinxia (Glanville fritillary)
KEGG pathway mcix00830
Organism: Melitaea cinxia (Glanville fritillary) (Eukaryotes > Animals > Insects > Lepidoptera)
Projected from a reference pathway through KEGG orthologs, so not all of it need apply to this organism.
Class: Metabolism > Metabolism of cofactors and vitamins

Reactions:
* Retinoate => all-trans-Retinoyl-beta-glucuronide. Retinoate + UDP-glucuronate <=> all-trans-Retinoyl-beta-glucuronide + UDP (R02902, EC 2.4.1.17). Catalysed by glucuronosyltransferase: 123653457, 123653869, 123655721, 123655726, 123655789, UGT39C1 (123656640), UGT39B1 (123656641), UGT44A1 (123661168), 123661169, 123661745, UGT47A1 (123662036), Ugt2 (123662165), 123664229, 123664230, 123664433, 123664451, 123664452, 123664453, 123664455, 123664456, 123664459, 123664461, 123664526, 123664528, 123664529, 123664595, 123664600, 123664603, 123664604, 123664667, 123664669, 123664703, 123664748, 123666767, 123666875.
* 11-cis-Retinol => 11-cis-Retinyl palmitate. Palmitoyl-CoA + 11-cis-Retinol <=> CoA + 11-cis-Retinyl palmitate (R08381, EC 2.3.1.76). Catalysed by diacylglycerol O-acyltransferase 1: mdy (123669168).
* 11-cis-Retinal <=> 11-cis-Retinol. 11-cis-Retinol + NADP+ <=> 11-cis-Retinal + NADPH + H+ (R08380, EC 1.1.1.-). Catalysed by retinol dehydrogenase 11: 123659058.
* 9-cis-Retinol <=> 9-cis-Retinal. 9-cis-Retinol + NADP+ <=> 9-cis-Retinal + NADPH + H+ (R08383, EC 1.1.1.-). Catalysed by dehydrogenase/reductase SDR family member 4: Dhrs4 (123659745); retinol dehydrogenase 11: 123659058; retinol dehydrogenase 12: 123654807, 123654988, 123655021, 123659143, 123659209, 123661034, 123663621.
* Retinol <=> Retinal. Retinol + NAD+ <=> Retinal + NADH + H+ (R02124, EC 1.1.1.1, 1.1.1.105). Catalysed by S-(hydroxymethyl)glutathione dehydrogenase / alcohol dehydrogenase: Fdh (123659370); all-trans-retinol dehydrogenase (NAD+): 123660333, 123660339, 123670372.
* Retinol => Retinyl ester. Acyl-CoA + Retinol <=> CoA + Retinyl ester (R02366, EC 2.3.1.76). Catalysed by diacylglycerol O-acyltransferase 1: mdy.
* Retinol <=> Retinyl palmitate. Palmitoyl-CoA + Retinol <=> CoA + Retinyl palmitate (R02367, EC 2.3.1.76). Catalysed by diacylglycerol O-acyltransferase 1: mdy.
* Retinol <=> Retinal. Retinol + NADP+ <=> Retinal + NADPH + H+ (R08379, EC 1.1.1.300). Catalysed by dehydrogenase/reductase SDR family member 4: Dhrs4; retinol dehydrogenase 11: 123659058; retinol dehydrogenase 12: 123654807, 123654988, 123655021, 123659143, 123659209, 123661034, 123663621.
